Organism: Zostera marina
Source: MapMan bin assignment (PLAZA 5.0)

Genes assigned to this bin (1):
- Zosma05g33450

MapMan bin: Photosynthesis > photophosphorylation > cytochrome b6/f complex > assembly > CCB cytochrome b6 maturation system (system IV) > assembly factor (CCB2)
Identifier: 1.1.2.9.1.2
Parent bin: Photosynthesis > photophosphorylation > cytochrome b6/f complex > assembly > CCB cytochrome b6 maturation system (system IV)
